Type IV secretion system in Listeria monocytogenes EGD-e

Genome GCF_000196035.1 (Bacilli); 1 of 18 orthologous groups present.

- VirB4, Type IV secretion system ATPase VirB4 (COG3451): lmo1106 (NP_464631.1, 816 aa)
Not found in this genome: VirB1 (COG6031), VirB2 (COG3838), VirB3 (COG3702), VirB5 (COG6032), VirB6 (COG3704), VirB7 (COG6033), VirB8 (COG3736), VirB9 (COG3504), VirB10 (COG2948), VirB11 (COG0630), VirD2 (COG3843), VirD4 (COG3505), VirJ (COG3946), TraF (COG4959), TrbD (COG5268), TrbF (COG3701), TrbL (COG3846)
